Vesicle trafficking > multi-pathway trafficking regulation > vesicle tethering > RAB-GTPase activation
Beta vulgaris subsp. vulgaris, MapMan bin assignment (MapMan store resource 534)

Identifier: 22.5.2.2
Parent bin: Vesicle trafficking > multi-pathway trafficking regulation > vesicle tethering
Child terms with annotated genes: Vesicle trafficking > multi-pathway trafficking regulation > vesicle tethering > RAB-GTPase activation > RAB-GTPase-activating protein (RAB-GAP) (15)

Vesicle trafficking > multi-pathway trafficking regulation > vesicle tethering > RAB-GTPase activation > RAB-GTPase-activating protein (RAB-GAP) (15):
- bv3_066920_ngpq
- bv8_198040_icon
- bv3_057880_njpr
- bv3_065810_mqqh
- bv8_194410_ccyd
- bv5_103960_xemt
- bv2_025940_hmzu
- bv3_057910_ruxi
- bv7_165260_nqcy
- bv3_051160_rkje
- bv7_180760_jqrg
- bv4_091880_qpdc
- bv8_193890_egrq
- bv4_085680_ocjg
- bv2_046000_nrqg
